A KEGG organism pathway
Organism: Loa loa (eye worm) (Eukaryotes > Animals > other Ecdysozoa > Nematodes)
Projected from a reference pathway through KEGG orthologs, so not all of it need apply to this organism.

## Reactions
  Malonyl-[acp] methyl ester => 3-Ketoglutaryl-[acp] methyl ester. Malonyl-[acp] methyl ester + Malonyl-[acyl-carrier protein] <=> 3-Ketoglutaryl-[acp] methyl ester + CO2 + Acyl-carrier protein (R10115, EC 2.3.1.179). Catalysed by 3-oxoacyl-[acyl-carrier-protein] synthase II: LOAG_17452.
  Glutaryl-[acp] methyl ester => 3-Ketopimeloyl-[acp] methyl ester. Glutaryl-[acp] methyl ester + Malonyl-[acyl-carrier protein] <=> 3-Ketopimeloyl-[acp] methyl ester + CO2 + Acyl-carrier protein (R10119, EC 2.3.1.179). Catalysed by 3-oxoacyl-[acyl-carrier-protein] synthase II: LOAG_17452.
  Biotin => Biotinyl-5'-AMP. ATP + Biotin <=> Diphosphate + Biotinyl-5'-AMP (R01074, EC 6.3.4.10, 6.3.4.11, 6.3.4.15, 6.3.4.9). Catalysed by biotin---protein ligase: LOAG_17932.
  Biotinyl-5'-AMP => Holo-[carboxylase]. Biotinyl-5'-AMP + Apo-[carboxylase] <=> AMP + Holo-[carboxylase] (R05145, EC 6.3.4.10, 6.3.4.11, 6.3.4.15, 6.3.4.9). Catalysed by biotin---protein ligase: LOAG_17932.

Name of this pathway: Biotin metabolism - Loa loa (eye worm)
KEGG pathway loa00780
Class: Metabolism > Metabolism of cofactors and vitamins
